Cyanoamino acid metabolism - Desulfosarcina ovata subsp. sediminis
KEGG pathway dov00460
Organism: Desulfosarcina ovata subsp. sediminis (Prokaryotes > Bacteria > Thermodesulfobacteriota > Desulfosarcina)
Genes are placed on KEGG's reference pathway by orthology. The organism may not use every step.
Class: Metabolism > Metabolism of other amino acids

## Reactions
  L-Aspartate => L-Asparagine. ATP + L-Aspartate + Ammonia <=> AMP + Diphosphate + L-Asparagine (R00483, EC 6.3.1.1). Catalysed by aspartate--ammonia ligase: asnA (DSCO28_32020).
  L-Asparagine => L-Aspartate. L-Asparagine + H2O <=> L-Aspartate + Ammonia (R00485, EC 3.5.1.1). Catalysed by L-asparaginase: ansB (DSCO28_53090).
  3-Cyano-L-alanine => gamma-Glutamyl-beta-cyanoalanine. 3-Cyano-L-alanine + L-Glutamate <=> gamma-Glutamyl-beta-cyanoalanine + H2O (R03970, EC 2.3.2.2). Catalysed by gamma-glutamyltranspeptidase / glutathione hydrolase: ggtA (DSCO28_26420).
  3-Aminopropiononitrile => gamma-Glutamyl-beta-aminopropiononitrile. 3-Aminopropiononitrile + L-Glutamate <=> gamma-Glutamyl-beta-aminopropiononitrile + H2O (R03971, EC 2.3.2.2). Catalysed by gamma-glutamyltranspeptidase / glutathione hydrolase: ggtA.
  Glycine <=> L-Serine. 5,10-Methylenetetrahydrofolate + Glycine + H2O <=> Tetrahydrofolate + L-Serine (R00945, EC 2.1.2.1). Catalysed by glycine hydroxymethyltransferase: glyA (DSCO28_49890).
